A KEGG organism pathway
Organism: Delftia tsuruhatensis (Prokaryotes > Bacteria > Betaproteobacteria > Delftia)
Genes are placed on KEGG's reference pathway by orthology. The organism may not use every step.

[Reaction sequence 1 (genes listed for only part of it)]
1. Tetrahydrofolate <=> 5,10-Methylenetetrahydrofolate. 5,10-Methylenetetrahydrofolate + Glycine + H2O <=> Tetrahydrofolate + L-Serine (R00945, EC 2.1.2.1). Catalysed by glycine hydroxymethyltransferase: glyA (BI380_04685), BI380_04710, glyA (BI380_30870).
2. 5,10-Methylenetetrahydrofolate <=> 5,10-Methenyltetrahydrofolate. 5,10-Methylenetetrahydrofolate + NADP+ <=> 5,10-Methenyltetrahydrofolate + NADPH (R01220, EC 1.5.1.5). Catalysed by methylenetetrahydrofolate dehydrogenase (NADP+) / methenyltetrahydrofolate cyclohydrolase: BI380_05910.
3. 5,10-Methenyltetrahydrofolate <=> 10-Formyltetrahydrofolate. 5,10-Methenyltetrahydrofolate + H2O <=> 10-Formyltetrahydrofolate + H+ (R01655, EC 3.5.4.9). Catalysed by methylenetetrahydrofolate dehydrogenase (NADP+) / methenyltetrahydrofolate cyclohydrolase: BI380_05910.
4. 10-Formyltetrahydrofolate <=> Tetrahydrofolate. Reaction R00943. No gene is listed for this step.

[Further reactions]
- 5-Methyltetrahydrofolate <=> Tetrahydrofolate. 5-Methyltetrahydrofolate + L-Homocysteine <=> Tetrahydrofolate + L-Methionine (R00946, EC 2.1.1.13). Catalysed by 5-methyltetrahydrofolate--homocysteine methyltransferase: BI380_22590.
- Tetrahydrofolate <=> 5,10-Methylenetetrahydrofolate. [Protein]-S8-aminomethyldihydrolipoyllysine + Tetrahydrofolate <=> Dihydrolipoylprotein + 5,10-Methylenetetrahydrofolate + Ammonia (R04125, EC 2.1.2.10). Catalysed by glycine cleavage system T protein (aminomethyltransferase): gcvT (BI380_07455).
- 5,10-Methylenetetrahydrofolate <=> Dihydrofolate. dUMP + 5,10-Methylenetetrahydrofolate <=> Dihydrofolate + dTMP (R02101, EC 2.1.1.45). Catalysed by thymidylate synthase: BI380_30795.
- Dihydrofolate <=> Tetrahydrofolate. Tetrahydrofolate + NAD+ <=> Dihydrofolate + NADH + H+ (R00936, EC 1.5.1.3). Catalysed by dihydrofolate reductase: BI380_30790.
- Dihydrofolate <=> Tetrahydrofolate. Tetrahydrofolate + NADP+ <=> Dihydrofolate + NADPH + H+ (R00939, EC 1.5.1.3). Catalysed by dihydrofolate reductase: BI380_30790.
- 5,10-Methylenetetrahydrofolate => 5-Methyltetrahydrofolate. 5-Methyltetrahydrofolate + NAD+ <=> 5,10-Methylenetetrahydrofolate + NADH + H+ (R07168, EC 1.5.1.54). Catalysed by methylenetetrahydrofolate reductase (NADH): BI380_25345.
- 5,10-Methenyltetrahydrofolate => Folinic acid. Folinic acid <=> 5,10-Methenyltetrahydrofolate + H2O (R02300, EC 2.1.2.10). Catalysed by glycine cleavage system T protein (aminomethyltransferase): gcvT.
- Folinic acid => 5,10-Methenyltetrahydrofolate. ATP + Folinic acid + H+ <=> ADP + Orthophosphate + 5,10-Methenyltetrahydrofolate (R02301, EC 6.3.3.2). Catalysed by 5-formyltetrahydrofolate cyclo-ligase: BI380_18340.
- 5,10-Methenyltetrahydrofolate => Tetrahydrofolate. 5'-Phosphoribosylglycinamide + 5,10-Methenyltetrahydrofolate + H2O <=> 5'-Phosphoribosyl-N-formylglycinamide + Tetrahydrofolate (R04326, EC 2.1.2.2). Catalysed by phosphoribosylglycinamide formyltransferase 1: BI380_28315.
- 10-Formyltetrahydrofolate => Tetrahydrofolate. 10-Formyltetrahydrofolate + H2O <=> Formate + Tetrahydrofolate (R00944, EC 3.5.1.10). Catalysed by formyltetrahydrofolate deformylase: BI380_19165.
- 10-Formyltetrahydrofolate => Tetrahydrofolate. L-Methionyl-tRNA + 10-Formyltetrahydrofolate <=> Tetrahydrofolate + N-Formylmethionyl-tRNA (R03940, EC 2.1.2.9). Catalysed by methionyl-tRNA formyltransferase: BI380_20535.
- 10-Formyltetrahydrofolate <=> Tetrahydrofolate. 10-Formyltetrahydrofolate + 5'-Phosphoribosylglycinamide <=> Tetrahydrofolate + 5'-Phosphoribosyl-N-formylglycinamide (R04325, EC 2.1.2.2). Catalysed by phosphoribosylglycinamide formyltransferase 1: BI380_28315.
- 10-Formyltetrahydrofolate <=> Tetrahydrofolate. 10-Formyltetrahydrofolate + 1-(5'-Phosphoribosyl)-5-amino-4-imidazolecarboxamide <=> Tetrahydrofolate + 1-(5'-Phosphoribosyl)-5-formamido-4-imidazolecarboxamide (R04560, EC 2.1.2.3). Catalysed by phosphoribosylaminoimidazolecarboxamide formyltransferase / IMP cyclohydrolase: BI380_16550.
- Folate => Tetrahydrofolate. Tetrahydrofolate + 2 NAD+ <=> Folate + 2 NADH + 2 H+ (R00937, EC 1.5.1.3). Catalysed by dihydrofolate reductase: BI380_30790.
- Folate => Tetrahydrofolate. Tetrahydrofolate + 2 NADP+ <=> Folate + 2 NADPH + 2 H+ (R00940, EC 1.5.1.3). Catalysed by dihydrofolate reductase: BI380_30790.
- Folate <=> Dihydrofolate. Dihydrofolate + NAD+ <=> Folate + NADH + H+ (R02235, EC 1.5.1.3). Catalysed by dihydrofolate reductase: BI380_30790.
- Folate <=> Dihydrofolate. Dihydrofolate + NADP+ <=> Folate + NADPH + H+ (R02236, EC 1.5.1.3). Catalysed by dihydrofolate reductase: BI380_30790.

The pathway described above: One carbon pool by folate - Delftia tsuruhatensis
KEGG pathway dts00670
Class: Metabolism > Metabolism of cofactors and vitamins

[Modules complete in this genome]
- Tetrahydrofolate biosynthesis, GTP => THF (M00126)
- Glycine cleavage system (M00621)
